A KEGG organism pathway
Organism: Toxoplasma gondii (Eukaryotes > Protists > Alveolates > Apicomplexans)
Derived from the reference map by orthology, which does not show that the pathway is active here.

[Reactions]
  (3S)-3-Hydroxyacyl-CoA <=> trans-2,3-Dehydroacyl-CoA. (3S)-3-Hydroxyacyl-CoA <=> trans-2,3-Dehydroacyl-CoA + H2O (R02685, EC 4.2.1.17). Catalysed by enoyl-CoA hydratase: TGME49_317705 (7898650).
  (S)-Hydroxyhexanoyl-CoA <=> trans-Hex-2-enoyl-CoA. (S)-Hydroxyhexanoyl-CoA <=> trans-Hex-2-enoyl-CoA + H2O (R04749, EC 4.2.1.17). Catalysed by enoyl-CoA hydratase: TGME49_317705.
  (S)-3-Hydroxyoctanoyl-CoA <=> trans-Oct-2-enoyl-CoA. (S)-3-Hydroxyoctanoyl-CoA <=> trans-Oct-2-enoyl-CoA + H2O (R04746, EC 4.2.1.17). Catalysed by enoyl-CoA hydratase: TGME49_317705.
  (S)-Hydroxydecanoyl-CoA <=> trans-Dec-2-enoyl-CoA. (S)-Hydroxydecanoyl-CoA <=> trans-Dec-2-enoyl-CoA + H2O (R04744, EC 4.2.1.17). Catalysed by enoyl-CoA hydratase: TGME49_317705.
  (S)-3-Hydroxydodecanoyl-CoA <=> 2-trans-Dodecenoyl-CoA. (S)-3-Hydroxydodecanoyl-CoA <=> 2-trans-Dodecenoyl-CoA + H2O (R04170, EC 4.2.1.17). Catalysed by enoyl-CoA hydratase: TGME49_317705.
  (S)-3-Hydroxytetradecanoyl-CoA <=> trans-Tetradec-2-enoyl-CoA. (S)-3-Hydroxytetradecanoyl-CoA <=> trans-Tetradec-2-enoyl-CoA + H2O (R04740, EC 4.2.1.17). Catalysed by enoyl-CoA hydratase: TGME49_317705.
  (S)-3-Hydroxyhexadecanoyl-CoA <=> trans-Hexadec-2-enoyl-CoA. (S)-3-Hydroxyhexadecanoyl-CoA <=> trans-Hexadec-2-enoyl-CoA + H2O (R04738, EC 4.2.1.17). Catalysed by enoyl-CoA hydratase: TGME49_317705.
  Malonyl-CoA + Very-long-chain acyl-CoA => Very-long-chain 3-oxoacyl-CoA. Very-long-chain acyl-CoA + Malonyl-CoA <=> Very-long-chain 3-oxoacyl-CoA + CO2 + CoA (R10825, EC 2.3.1.199). Catalysed by elongation of very long chain fatty acids protein 6: TGME49_205350 (7897506); elongation of very long chain fatty acids protein 4: TGME49_242380 (7894948).
  Very-long-chain 3-oxoacyl-CoA => Very-long-chain (3R)-3-hydroxyacyl-CoA. Very-long-chain (3R)-3-hydroxyacyl-CoA + NADP+ <=> Very-long-chain 3-oxoacyl-CoA + NADPH + H+ (R10826, EC 1.1.1.330). Catalysed by 17beta-estradiol 17-dehydrogenase / very-long-chain 3-oxoacyl-CoA reductase: TGME49_271888 (7893439).
  Very-long-chain (3R)-3-hydroxyacyl-CoA => Very-long-chain trans-2,3-dehydroacyl-CoA. Very-long-chain (3R)-3-hydroxyacyl-CoA <=> Very-long-chain trans-2,3-dehydroacyl-CoA + H2O (R10827, EC 4.2.1.134). Catalysed by very-long-chain (3R)-3-hydroxyacyl-CoA dehydratase: TGME49_311290 (7897723).

This pathway is Fatty acid elongation - Toxoplasma gondii.
KEGG pathway tgo00062
Class: Metabolism > Lipid metabolism
